Tyrosine, Tryptophan, and Phenylalanine Metabolism in Alteribacillus bidgolensis P4B CCM 7963 CECT 7998 DSM 25260 IBRC M 10614 KCTC 13821
Subsystem of EMBL GEMs Alteribacillus bidgolensis P4B CCM 7963 CECT 7998 DSM 25260 IBRC M 10614 KCTC 13821, a genome-scale metabolic model of Alteribacillus bidgolensis P4B CCM 7963 CECT 7998 DSM 25260 IBRC M 10614 KCTC 13821. It holds 19 reactions and 23 genes.
The model file names no subsystems; reactions are grouped by the subsystem or pathway that their identifiers have in BiGG, VMH, KEGG or MetaCyc, so a group may be only a fragment of its pathway.

reaction | equation | compartment | EC | gene rule | PMID
DDPA: 3-deoxy-D-arabino-heptulosonate 7-phosphate synthetase | D-Erythrose 4-phosphate + H2O + Phosphoenolpyruvate → 2-Dehydro-3-deoxy-D-arabino-heptonate 7-phosphate + Phosphate | cytosol | 2.5.1.54 | WP_091581678.1 | -
DHQS: 3-dehydroquinate synthase | 2-Dehydro-3-deoxy-D-arabino-heptonate 7-phosphate → 3-Dehydroquinate + Phosphate | cytosol | 4.2.3.4 | WP_091579659.1 | -
DHQTi: 3-dehydroquinate dehydratase, irreversible | 3-Dehydroquinate → 3-Dehydroshikimate + H2O | cytosol | 4.2.1.10 | WP_091583346.1 | -
SHK3Dr: Shikimate dehydrogenase | 3-Dehydroshikimate + H+ + NADPH ⇌ NADP+ + Shikimate | cytosol | 1.1.1.282 | WP_091587127.1 | -
SHKK: Shikimate kinase | ATP + Shikimate → ADP + H+ + Shikimate 5-phosphate | cytosol | 2.7.1.71 | WP_091583363.1 | -
PSCVT: 3-phosphoshikimate 1-carboxyvinyltransferase | Phosphoenolpyruvate + Shikimate 5-phosphate ⇌ 5-O-(1-Carboxyvinyl)-3-phosphoshikimate + Phosphate | cytosol | 2.5.1.19 | WP_091586473.1 | -
CHORS: Chorismate synthase | 5-O-(1-Carboxyvinyl)-3-phosphoshikimate → Chorismate + Phosphate | cytosol | 4.2.3.5 | WP_091579657.1 | -
ANS: Anthranilate synthase | Chorismate + L-Glutamine → Anthranilate + L-Glutamate + H+ + Pyruvate | cytosol | 4.1.3.27 | WP_091579663.1 and WP_091587478.1 | -
ANPRT: Anthranilate phosphoribosyltransferase | Anthranilate + 5-Phospho-alpha-D-ribose 1-diphosphate → Diphosphate + N-(5-Phospho-D-ribosyl)anthranilate | cytosol | 2.4.2.18 | WP_091579666.1 | -
PRAIi: Phosphoribosylanthranilate isomerase (irreversible) | N-(5-Phospho-D-ribosyl)anthranilate → 1-(2-Carboxyphenylamino)-1-deoxy-D-ribulose 5-phosphate | cytosol | 5.3.1.24 | WP_091579672.1 | -
IGPS: Indole-3-glycerol-phosphate synthase | 1-(2-Carboxyphenylamino)-1-deoxy-D-ribulose 5-phosphate + H+ → C'-(3-Indolyl)-glycerol 3-phosphate + CO2 + H2O | cytosol | 4.1.1.48 | WP_091579668.1 | -
TRPS1: Tryptophan synthase (indoleglycerol phosphate) | C'-(3-Indolyl)-glycerol 3-phosphate + L-Serine → Glyceraldehyde 3-phosphate + H2O + L-Tryptophan | cytosol | 4.2.1.20 | WP_091579675.1 and WP_091579677.1 | -
PHETA1: Phenylalanine transaminase | 2-Oxoglutarate + L-Phenylalanine ⇌ L-Glutamate + Phenylpyruvate | cytosol | 2.6.1.9 | WP_091579680.1 or WP_091581065.1 or WP_091586205.1 or WP_091587616.1 | -
TYRTA: Tyrosine transaminase | 2-Oxoglutarate + L-Tyrosine ⇌ 3-(4-Hydroxyphenyl)pyruvate + L-Glutamate | cytosol | 2.6.1.1, 2.6.1.5, 2.6.1.57 | WP_091579680.1 or WP_091581065.1 or WP_091586205.1 | -
IOR3b: Indolepyruvate ferredoxin oxidoreductase (hydroxyphenylpyvurate) | 3-(4-Hydroxyphenyl)pyruvate + CoA + Ferredoxin (oxidized form 4:2) ⇌ CO2 + H+ + 4 Hydroxyphenylacetyl CoA C29H42N7O18P3S + Ferredoxin (reduced form 4:2) | cytosol | - | - | -
CHORM: Chorismate mutase | Chorismate → Prephenate | cytosol | 5.4.99.5 | WP_091579661.1 or WP_091581678.1 or WP_091586946.1 | -
PPND: Prephenate dehydrogenase | NAD+ + Prephenate → 3-(4-Hydroxyphenyl)pyruvate + CO2 + NADH | cytosol | 1.3.1.12 | WP_091580718.1 | -
PPNDH: Prephenate dehydratase | H+ + Prephenate → CO2 + H2O + Phenylpyruvate | cytosol | 4.2.1.91 | WP_091586947.1 | -
TRPS2: Tryptophan synthase (indole) | Indole + L-Serine → H2O + L-Tryptophan | cytosol | 4.2.1.20 | WP_091579392.1 or WP_091579675.1 | -